Tetrahydrofolate biosynthesis in Mediterraneibacter gnavus CC55_001C

Class: Cofactor biosynthesis. Proteins placed by automatic annotation (unreviewed entries).

Sub-pathway: 5,6,7,8-tetrahydrofolate from 7,8-dihydrofolate
Step 1 of 1: dihydrofolate reductase (EC 1.5.1.3). Genes: HMPREF1201_02761 (A0A829NLL0)
  (6S)-5,6,7,8-tetrahydrofolate + NADP(+) = 7,8-dihydrofolate + NADPH + H(+) [RHEA:15009]
